AGORA2 Enterobacter asburiae LF7a: Pentose and glucuronate interconversions
Organism: Enterobacter asburiae LF7a
24 reactions and 24 genes.

- 2,5-Dioxopentanoate + H2O + NADP+ ⇌ 2-Oxoglutarate + 2 H+ + NADPH in the cytosol. 2,5-dioxopentanoate:NADP+ 5-oxidoreductase (EC 1.2.1.3, 1.2.1.26), encoded by g.27062.CDS.718.
- D-ribulose 5-phosphate(2-) ⇌ D-Arabinose 5-phosphate in the cytosol. arabinose-5-phosphate isomerase (EC 5.3.1.13), encoded by g.27062.CDS.4511 or g.27062.CDS.3606.
- D-Altronate → 2-Dehydro-3-deoxy-D-gluconate + H2O in the cytosol. altronate hydrolase (EC 4.2.1.7), no gene assigned.
- 2-Dehydro-3-deoxy-D-gluconate + ATP → 2-Dehydro-3-deoxy-D-gluconate 6-phosphate + ADP + H+ in the cytosol. 2-dehydro-3-deoxygluconokinase (EC 2.7.1.178, 2.7.1.45), encoded by 640513.3.peg.4346.
- L-arabinose ⇌ L-Ribulose in the cytosol. L-arabinose isomerase (EC 5.3.1.4), encoded by g.27062.CDS.872 or g.27062.CDS.2729.
- D-ribose ⇌ D-ribulose in the cytosol. D ribose aldose ketose isomerase, encoded by g.27062.CDS.2850.
- D-glucuronate ⇌ D-Fructuronate in the cytosol. glucuronate isomerase (D-glucuronate) (EC 5.3.1.12), encoded by g.27062.CDS.3682.
- D-Mannonate + NAD+ ⇌ D-Fructuronate + H+ + NADH in the cytosol. Mannonate oxidoreductase (EC 1.1.1.57), encoded by g.27062.CDS.3057 or g.27062.CDS.2823.
- D-Galacturonate ⇌ D-Tagaturonate in the cytosol. glucuronate isomerase (D-galacturonate) (EC 5.3.1.12), encoded by g.27062.CDS.3682.
- D-Altronate + NAD+ ⇌ H+ + NADH + D-Tagaturonate in the cytosol. tagaturonate reductase (EC 1.1.1.58), encoded by g.27062.CDS.2011.
- L-Lyxose → L-xylulose in the cytosol. Lyxose isomerase (EC 5.3.1.15), no gene assigned.
- ATP + L-xylulose ⇌ ADP + H+ + L-Xylulose 1-phosphate in the cytosol. Rhamnulokinase (EC 2.7.1.5), encoded by g.27062.CDS.4266 or g.27062.CDS.66.
- L-Xylulose 1-phosphate → Dihydroxyacetone phosphate + glycolaldehyde in the cytosol. Rhamnulose-1-phosphate aldolase (xylulose-1-phosphate) (EC 4.1.2.19), no gene assigned.
- ATP + L-xylulose → ADP + H+ + L-Xylulose 5-phosphate in the cytosol. L-xylulokinase (EC 2.7.1.53), encoded by g.27062.CDS.66.
- L-Ribulose 5-phosphate ⇌ L-Xylulose 5-phosphate in the cytosol. L-ribulose-5-phosphate 3-epimerase (EC 5.1.3.22, 5.-.-.-), encoded by 640513.3.4221_38.peg.
- D-Mannonate → 2-Dehydro-3-deoxy-D-gluconate + H2O in the cytosol. D-mannonate hydrolyase (EC 4.2.1.8), encoded by g.27062.CDS.3883.
- ATP + D-ribulose 5-phosphate(2-) ⇌ ADP + H+ + D-Ribulose 1,5-bisphosphate in the cytosol. ATP:D-ribulose-5-phosphate 1-phosphotransferase (EC 2.7.1.19), encoded by g.27062.CDS.457.
- L-Ribulose 5-phosphate ⇌ D-xylulose 5-phosphate(2-) in the cytosol. L-ribulose-phosphate 4-epimerase (EC 5.1.3.4), encoded by g.27062.CDS.722 or g.27062.CDS.275.
- H2O + 2 NAD+ + UDPglucose ⇌ 3 H+ + 2 NADH + UDP-D-glucuronate in the cytosol. UDPglucoseNAD+ oxidoreductase (EC 1.1.1.22), encoded by g.27062.CDS.4231 or g.27062.CDS.2559.
- aldehydo-D-xylose ⇌ D-xylulose in the cytosol. xylose isomerase (EC 5.3.1.5), encoded by g.27062.CDS.35 or g.27062.CDS.708.
- 3-dehydro-L-gulonate + NADP+ ⇌ (4R,5S)-4,5,6-trihydroxy-2,3-dioxohexanoate + H+ + NADPH in the cytosol. 3-Dehydro-L-gulonate:NAD+ 2-oxidoreductase (EC 1.1.1.130), encoded by g.27062.CDS.476 or g.27062.CDS.476.
- (4R,5S)-4,5,6-trihydroxy-2,3-dioxohexanoate + H+ + NADH → 3-dehydro-L-gulonate + NAD+ in the cytosol. 2,3 dioxo-L-gulonate reductase (EC 1.1.1.-), encoded by g.27062.CDS.476 or g.27062.CDS.476.
- 3-dehydro-L-gulonate + ATP → 3-keto-L-gulonate-6-phosphate + ADP + H+ in the cytosol. 3-keto-L-gulonate kinase (EC 2.7.1.53), encoded by g.27062.CDS.66.
- 3-keto-L-gulonate-6-phosphate + H+ → CO2 + L-Xylulose 5-phosphate in the cytosol. 3-keto-L-gulonate 6-phosphate decarboxylase (EC 4.1.1.85), encoded by g.27062.CDS.2.